Organism: Phocaeicola massiliensis B84634 = Timone 84634 = DSM 17679 = JCM 13223. Proteins placed by automatic annotation (unreviewed entries).

Member: UDP-glucose 4-epimerase (EC 5.1.3.2). Genes: HMPREF1534_00813 (U6RLT6)
  UDP-alpha-D-glucose = UDP-alpha-D-galactose [RHEA:22168]

Pathway: galactose metabolism (carbohydrate metabolism) in Phocaeicola massiliensis B84634 = Timone 84634 = DSM 17679 = JCM 13223.
